One subsystem of 2763666.3 (emmamglass/ProbioticsAndWomensHealth), a genome-scale metabolic model of Zhenhengia yiwuensis: 16 reactions and 1 gene.
The model file names no subsystems; reactions are grouped by the subsystem or pathway that their identifiers have in BiGG, VMH, KEGG or MetaCyc, so a group may be only a fragment of its pathway.
Identifiers like sma:SAVERM_945 are KEGG genes, often of other species, which seem to stand in for this genome's matching genes.

1. rxn04359, EC 2.4.1.-
   dTDP-L-oleandrose + Avermectin A1b aglycone ⇌ Avermectin A1b monosaccharide + dTDP  (cytosol)
   Genes: sma:SAVERM_945

2. rxn04360, EC 2.4.1.-
   dTDP-L-oleandrose + Avermectin A1b monosaccharide ⇌ Avermectin A1b + dTDP  (cytosol)
   Genes: sma:SAVERM_945

3. rxn04357, EC 2.4.1.-
   Avermectin B1b aglycone + dTDP-L-oleandrose ⇌ Avermectin B1b monosaccharide + dTDP  (cytosol)
   Genes: sma:SAVERM_945

4. rxn04351, EC 2.4.1.-
   Avermectin A1a aglycone + dTDP-L-oleandrose ⇌ Avermectin A1a monosaccharide + dTDP  (cytosol)
   Genes: sma:SAVERM_945

5. rxn04347, EC 2.4.1.-
   Avermectin A2a aglycone + dTDP-L-oleandrose ⇌ Avermectin A2a monosaccharide + dTDP  (cytosol)
   Genes: sma:SAVERM_945

6. rxn04350, EC 2.4.1.-
   Avermectin B1a monosaccharide + dTDP-L-oleandrose ⇌ Avermectin B1a + dTDP  (cytosol)
   Genes: sma:SAVERM_945

7. rxn04346, EC 2.4.1.-
   Avermectin B2a monosaccharide + dTDP-L-oleandrose ⇌ Avermectin B2a + dTDP  (cytosol)
   Genes: sma:SAVERM_945

8. rxn04352, EC 2.4.1.-
   dTDP-L-oleandrose + Avermectin A1a monosaccharide ⇌ Avermectin A1a + dTDP  (cytosol)
   Genes: sma:SAVERM_945

9. rxn04354, EC 2.4.1.-
   Avermectin B2b monosaccharide + dTDP-L-oleandrose ⇌ Avermectin B2b + dTDP  (cytosol)
   Genes: sma:SAVERM_945

10. rxn04356, EC 2.4.1.-
   Avermectin A2b monosaccharide + dTDP-L-oleandrose ⇌ Avermectin A2b + dTDP  (cytosol)
   Genes: sma:SAVERM_945

11. rxn04349, EC 2.4.1.-
   Avermectin B1a aglycone + dTDP-L-oleandrose ⇌ Avermectin B1a monosaccharide + dTDP  (cytosol)
   Genes: sma:SAVERM_945

12. rxn04345, EC 2.4.1.-
   Avermectin B2a aglycone + dTDP-L-oleandrose ⇌ Avermectin B2a monosaccharide + dTDP  (cytosol)
   Genes: sma:SAVERM_945

13. rxn04358, EC 2.4.1.-
   dTDP-L-oleandrose + Avermectin B1b monosaccharide ⇌ Avermectin B1b + dTDP  (cytosol)
   Genes: sma:SAVERM_945

14. rxn04355, EC 2.4.1.-
   Avermectin A2b aglycone + dTDP-L-oleandrose ⇌ Avermectin A2b monosaccharide + dTDP  (cytosol)
   Genes: sma:SAVERM_945

15. rxn04348, EC 2.4.1.-
   dTDP-L-oleandrose + Avermectin A2a monosaccharide ⇌ Avermectin A2a + dTDP  (cytosol)
   Genes: sma:SAVERM_945

16. rxn04353, EC 2.4.1.-
   Avermectin B2b aglycone + dTDP-L-oleandrose ⇌ Avermectin B2b monosaccharide + dTDP  (cytosol)
   Genes: sma:SAVERM_945

Subsystem: Biosynthesis of 12-, 14- and 16-membered macrolides